Organism: Arachis hypogaea

Inferred computationally, by protein orthology, from the curated rice pathway; names of forms and residue numbers follow that pathway's proteins.

Steps in order:

1. Cyanate lyase
Inputs: HCO3- + cyanate + H+
Outputs: CO2 + carbamate
Location: cytosol
Catalyst: Homologues of Cyanate hydratase (LOC_Os10g33270), cyanate hydratase activity (EC 4.2.1.104)
Where:
  HCO3- = hydrogencarbonate
  Homologues of Cyanate hydratase (LOC_Os10g33270) = any of arahy.Tifrunner.gnm2.ann2.Ah07g173900, arahy.Tifrunner.gnm2.ann2.Ah17g206200, LOC112766682, LOC112702774
Next: step 2

2. carbonic anhydrase
Inputs: CO2 + H2O
Outputs: HCO3-
Location: cytosol
Catalyst: carbonate dehydratase, carbonate dehydratase activity (EC 4.2.1.1)
Where:
  carbonate dehydratase = any of Homologues of bifunctional monodehydroascorbate reductase and carbonic anhydrasenectarin-3 precursor (LOC_OS02G33030), Homologues of bifunctional monodehydroascorbate reductase and carbonic anhydrasenectarin-3 precursor (LOC_OS08G32750), Homologues of carbonic anhydrase (LOC_OS01G45274), Homologues of carbonic anhydrase (LOC_OS09G28910)
  Homologues of bifunctional monodehydroascorbate reductase and carbonic anhydrasenectarin-3 precursor (LOC_OS02G33030) = any of arahy.Tifrunner.gnm2.ann2.Ah12g462000, arahy.Tifrunner.gnm2.ann2.Ah02g393800
  Homologues of bifunctional monodehydroascorbate reductase and carbonic anhydrasenectarin-3 precursor (LOC_OS08G32750) = any of LOC112698172, arahy.Tifrunner.gnm2.ann2.Ah12g471600, LOC112758042, arahy.Tifrunner.gnm2.ann2.Ah02g403400
  Homologues of carbonic anhydrase (LOC_OS01G45274) = any of LOC112750815, LOC112802451, LOC112791796, arahy.Tifrunner.gnm2.ann2.Ah13g538000
  Homologues of carbonic anhydrase (LOC_OS09G28910) = any of LOC112714812, LOC112785085, LOC112703260, LOC112733359, LOC112791300, LOC112766258

Participating genes (20): LOC112698172, LOC112702774, LOC112703260, LOC112714812, LOC112733359, LOC112750815, LOC112758042, LOC112766258, LOC112766682, LOC112785085, LOC112791300, LOC112791796, LOC112802451, arahy.Tifrunner.gnm2.ann2.Ah02g393800, arahy.Tifrunner.gnm2.ann2.Ah02g403400, arahy.Tifrunner.gnm2.ann2.Ah07g173900, arahy.Tifrunner.gnm2.ann2.Ah12g462000, arahy.Tifrunner.gnm2.ann2.Ah12g471600, arahy.Tifrunner.gnm2.ann2.Ah13g538000, arahy.Tifrunner.gnm2.ann2.Ah17g206200

Name of the pathway: Cyanate degradation
Plant Reactome R-AHY-1119586; GO: cyanate catabolic process (GO:0009440)

Parent pathway: Inorganic nutrients metabolism